# Sulfur relay system - Meriones unguiculatus (Mongolian gerbil)
KEGG pathway mun04122
Organism: Meriones unguiculatus (Mongolian gerbil) (Eukaryotes > Animals > Mammals > Rodents)
Projected from a reference pathway through KEGG orthologs, so not all of it need apply to this organism.
Class: Genetic Information Processing > Folding, sorting and degradation

[Interactions and regulation (reference wiring, genes placed by orthology)]
* Key: -> activation, -| inhibition, => induced expression, =| repressed expression, --- binding, -+- dissociation, ..> indirect effect, -/- lost interaction, ... state change.
* Nfs1 -> Tst/Mpst
* Tst/Mpst -> Mocs3
* Ctu1 -> Ctu2
* Nfs1 -> Mocs3
* Urm1 -> Mocs3
* Mocs2 --- Mocs3

[Genes]
* Tst (110548458): thiosulfate sulfurtransferase [K01011; EC 2.8.1.1, 2.8.1.2]
* Mpst (110548459): 3-mercaptopyruvate sulfurtransferase isoform X2 [K01011; EC 2.8.1.1, 2.8.1.2]
* Mocs2 (110561083): molybdopterin synthase catalytic subunit [K03635; EC 2.8.1.12]
* Nfs1 (110550565): cysteine desulfurase isoform X1 [K04487; EC 2.8.1.7]
* Mocs3 (110547345): adenylyltransferase and sulfurtransferase MOCS3 [K11996; EC 2.7.7.80, 2.8.1.11]
* Urm1 (110552595): ubiquitin-related modifier 1 isoform X2 [K12161]
* Ctu1 (110553706): cytoplasmic tRNA 2-thiolation protein 1 [K14168; EC 2.7.7.-]
* Ctu2 (110545223): cytoplasmic tRNA 2-thiolation protein 2 [K14169]
